Organism: Desulforamulus ruminis DSM 2154, genome GCF_000215085.1 (Clostridia); 5 of 5 orthologous groups of one pathway present.

- GcvP1, Glycine cleavage system protein P (pyridoxal-binding), N-terminal domain (COG0403; EC 1.4.4.2): DESRU_RS16540 (WP_013843233.1, 446 aa)
  N(6)-[(R)-lipoyl]-L-lysyl-[glycine-cleavage complex H protein] + glycine + H(+) = N(6)-[(R)-S(8)-aminomethyldihydrolipoyl]-L-lysyl-[glycine-cleavage complex H protein] + CO2
- GcvP2, Glycine cleavage system protein P (pyridoxal-binding), C-terminal domain (COG1003; EC 1.4.4.2): DESRU_RS16535 (WP_013843232.1, 484 aa)
  N(6)-[(R)-lipoyl]-L-lysyl-[glycine-cleavage complex H protein] + glycine + H(+) = N(6)-[(R)-S(8)-aminomethyldihydrolipoyl]-L-lysyl-[glycine-cleavage complex H protein] + CO2
- GcvT, Glycine cleavage system protein T (aminomethyltransferase) (COG0404; EC 2.1.2.10): DESRU_RS16550 (WP_013843235.1, 364 aa)
  N(6)-[(R)-S(8)-aminomethyldihydrolipoyl]-L-lysyl-[protein] + (6S)-5,6,7,8-tetrahydrofolate = N(6)-[(R)-dihydrolipoyl]-L-lysyl-[protein] + (6R)-5,10-methylene-5,6,7,8-tetrahydrofolate + NH4(+)
- GcvH, Glycine cleavage system protein H (lipoate-binding) (COG0509): DESRU_RS08465 (WP_013841692.1, 132 aa), DESRU_RS12590 (WP_013842470.1, 123 aa), DESRU_RS16545 (WP_013843234.1, 128 aa)
- Lpd, Dihydrolipoyl dehydrogenase (COG1249; EC 1.8.1.4): DESRU_RS07610 (WP_013841529.1, 643 aa), DESRU_RS08480 (WP_013841695.1, 458 aa), DESRU_RS12610 (WP_013842474.1, 465 aa), DESRU_RS17140 (WP_013843351.1, 459 aa)
  N(6)-[(R)-dihydrolipoyl]-L-lysyl-[protein] + NAD(+) = N(6)-[(R)-lipoyl]-L-lysyl-[protein] + NADH + H(+)

Pathway or system: Glycine cleavage.
